Glycolysis and Pyruvate Dehydrogenase (PW686444)

Organism: Megasphaera elsdenii DSM 20460
Category: Metabolic
Propagated by homology from PW000785

Summary
Fructose metabolism begins with the transport of beta-D-glucose 6-phosphate through a glucose PTS permease. This compound is isomerized by a glucose-6-phosphate isomerase resulting in fructose 6-phosphate. This compound can be phosphorylated by two different enzymes: a pyridoxal phosphatase/fructose 1,6-bisphosphatase or an ATP-driven 6-phosphofructokinase-1, resulting in fructose 1,6-biphosphate. This compound can either react with a fructose bisphosphate aldolase class 1 resulting in D-glyceraldehyde 3-phosphate and dihydroxyacetone phosphate or through a fructose biphosphate aldolase class 2 resulting in D-glyceraldehyde 3-phosphate. This compound can then either react in a reversible triosephosphate isomerase resulting in dihydroxyacetone phosphate or react with a phosphate through an NAD-dependent glyceraldehyde 3-phosphate dehydrogenase resulting in glyceric acid 1,3-biphosphate. This compound is dephosphorylated by a phosphoglycerate kinase resulting in 3-phosphoglyceric acid. This compound, in turn, can either react with a 2,3-bisphosphoglycerate-independent phosphoglycerate mutase or a 2,3-bisphosphoglycerate-independent phosphoglycerate mutase resulting in 2-phospho-D-glyceric acid. This compound interacts with an enolase resulting in a phosphoenolpyruvic acid and water. Phosphoenolpyruvic acid can react either through an AMP-driven phosphoenoylpyruvate synthase or an ADP-driven pyruvate kinase protein complex resulting in pyruvic acid. The pyruvic acid reacts with CoA through an NAD-driven pyruvate dehydrogenase complex resulting in carbon dioxide and an acetyl-CoA which gets incorporated into the TCA cycle pathway.

Reactions among these elements
1. Dihydroxyacetone phosphate <=> D-Glyceraldehyde 3-phosphate; catalysed by Triosephosphate isomerase, triosephosphate isomerase
2. D-Glyceraldehyde 3-phosphate + NAD => Glyceric acid 1,3-biphosphate + Phosphate + NADH; catalysed by Glyceraldehyde-3-phosphate dehydrogenase
3. Glyceric acid 1,3-biphosphate + Adenosine diphosphate => Adenosine triphosphate + 3-Phosphoglyceric acid; catalysed by phosphoglycerate kinase
4. 3-Phosphoglyceric acid => 2-Phospho-D-glyceric acid; catalysed by phosphoglycerate mutase
5. 2-Phospho-D-glyceric acid => Phosphoenolpyruvic acid + Water; catalysed by enolase
6. Phosphoenolpyruvic acid + Adenosine diphosphate + Hydrogen Ion => Adenosine triphosphate + Pyruvic acid; catalysed by pyruvate kinase, Pyruvate kinase
7. NAD + Coenzyme A + Pyruvic acid => Acetyl-CoA + Carbon dioxide + NADH
8. β-D-Glucose 6-phosphate <=> Fructose 6-phosphate; catalysed by Glucose-6-phosphate isomerase
9. Fructose 6-phosphate + Phosphate => Fructose 1,6-bisphosphate + Water; catalysed by fructose-1,6-bisphosphatase
10. Fructose 6-phosphate + Adenosine triphosphate => Fructose 1,6-bisphosphate + Hydrogen Ion + Adenosine diphosphate; catalysed by ATP-dependent 6-phosphofructokinase

Proteins
ATP-dependent 6-phosphofructokinase; Kinase; Phosphoglycerate kinase; Phosphoglycerate mutase; Enolase; Pyruvate kinase; Triosephosphate isomerase; Mannitol dehydrogenase; Acetyl-CoA carboxylase; Phosphoenolpyruvate-protein phosphotransferase; Fructose-1,6-bisphosphatase; Cell division protein FtsZ; Glyceraldehyde-3-phosphate dehydrogenase; Glucose-6-phosphate isomerase; Transketolase; Phosphocarrier protein HPr; Phosphotransferase; Pgi

Genes in the diagram
pfkA, MELS_0514, pgk, MELS_0905, eno, MELS_1340, tpiA, MELS_0553, MELS_1065, MELS_1882, MELS_0517, MELS_0715, MELS_1854, MELS_0907, ftsZ, MELS_0188, MELS_0868, pgi, MELS_2167, MELS_1839, MELS_0516, MELS_0335, MELS_0382, MELS_0876

Compounds and other labels in the diagram
(S)-Succinyldihydrolipoamide; 2-Phospho-D-glyceric acid; 3-Phosphoglyceric acid; Acetyl-CoA; Adenosine diphosphate; Adenosine monophosphate; Adenosine triphosphate; Carbon dioxide; Cell division protein FtsZ; Coenzyme A; D-Glyceraldehyde 3-phosphate; Dihydrolipoamide; Dihydroxyacetone phosphate; Fructose 1,6-bisphosphate; Fructose 6-phosphate; Glyceric acid 1,3-biphosphate; Hydrogen Ion; Lipoamide; Lipopolysaccharide; Mannitol; Mannitol 1-phosphate; NAD; NADH; Phosphate; Phosphoenolpyruvic acid; Protein; Pyruvic acid; Rhamnose; S-Acetyldihydrolipoamide; Succinyl-CoA; Water; β-D-Glucose 6-phosphate